MapMan bin: DNA damage response > mismatch repair (MMR)
Species: Lonicera japonica
Database: MapMan bin assignment (PLAZA 5.0)
Identifier: 14.7
Parent bin: DNA damage response
Child terms with annotated genes: DNA damage response > mismatch repair (MMR) > MSH2-x mismatch repair heterodimer components (4); DNA damage response > mismatch repair (MMR) > MLH1-PMS1 heterodimer (2)

DNA damage response > mismatch repair (MMR) > MSH2-x mismatch repair heterodimer components (4):
Lj1A18T22 Lj1A996G55 Lj5C145G2 Lj7C648T3

DNA damage response > mismatch repair (MMR) > MLH1-PMS1 heterodimer (2):
Lj2C1191T9, Lj7A285T59
